Organism: Candidatus Accumulibacter phosphatis. Proteins placed by automatic annotation (unreviewed entries).

Sub-pathway: pyridoxine 5'-phosphate from D-erythrose 4-phosphate
Step 4 of 5: 4-hydroxythreonine-4-phosphate dehydrogenase (EC 1.1.1.262). Genes: pdxA (ACCUM_1722, A0A5S4ESJ2)
  4-(phosphooxy)-L-threonine + NAD(+) = 3-amino-2-oxopropyl phosphate + CO2 + NADH [RHEA:32275]
Step 5 of 5: pyridoxine 5'-phosphate synthase (EC 2.6.99.2). Genes: pdxJ (ACCUM_4548, A0A5S4ELM3)
  3-amino-2-oxopropyl phosphate + 1-deoxy-D-xylulose 5-phosphate = pyridoxine 5'-phosphate + phosphate + 2 H2O + H(+) [RHEA:15265]

Pathway: pyridoxine 5'-phosphate biosynthesis (cofactor biosynthesis) in Candidatus Accumulibacter phosphatis.
